One subsystem of EMBL GEMs Ruegeria marina CGMCC 1 9108, a genome-scale metabolic model of Ruegeria marina CGMCC 1 9108: 6 reactions and 4 genes.
The model file names no subsystems; reactions are grouped by the subsystem or pathway that their identifiers have in BiGG, VMH, KEGG or MetaCyc, so a group may be only a fragment of its pathway.

reaction | equation | compartment | EC | gene rule | PMID
Acetyl CoA C acyltransferase  decanoyl CoA | Acetyl-CoA + Decanoyl CoA ⇌ 3-Oxododecanoyl-CoA + Coenzyme A | cytosol | 2.3.1.16 | - | -
Acetyl CoA C acyltransferase  dodecanoyl CoA | Acetyl-CoA + Dodecanoyl CoA n C120CoA ⇌ 3-Oxotetradecanoyl-CoA + Coenzyme A | cytosol | - | - | -
Acyl CoA dehydrogenase  2 methylbutnoyl CoA | O2 + 2 2-Methylbutanoyl-CoA → 2 H2O + 2 Trans-2-Methylbut-2-enoyl-CoA | cytosol | 1.3.99.2 | WP_093031564.1 | -
Acyl CoA dehydrogenase  decanoyl CoA | Nicotinamide adenine dinucleotide + Decanoyl CoA ⇌ Trans-Dec-2-enoyl-CoA + H+ + Nicotinamide adenine dinucleotide - reduced | cytosol | 1.1.1, 1.3.99.3 | WP_093033114.1 | -
Acyl CoA dehydrogenase  dodecanoyl CoA | Nicotinamide adenine dinucleotide + Dodecanoyl CoA n C120CoA ⇌ H+ + Nicotinamide adenine dinucleotide - reduced + Trans Dodec 2 enoyl CoA | cytosol | - | WP_093033114.1 | -
B-ketoacyl synthetase (n-C14:0) | Acetyl-CoA + 17 H+ + 6 Malonyl-CoA + 12 Nicotinamide adenine dinucleotide phosphate - reduced → 6 CO2 + 7 Coenzyme A + 5 H2O + 12 Nicotinamide adenine dinucleotide phosphate + Tetradecanoate (n-C14:0) | cytosol | 2.3.1.41 | WP_093026779.1 and WP_093027176.1 | -

Genes: WP_093031564.1, WP_093033114.1, WP_093026779.1, WP_093027176.1

Subsystem: Lipids